Pinene, camphor and geraniol degradation - Micromonospora robiginosa
KEGG pathway mfeu00907
Organism: Micromonospora robiginosa (Prokaryotes > Bacteria > Actinomycetota > Micromonospora)
Genes are placed on KEGG's reference pathway by orthology. The organism may not use every step.
Class: Metabolism > Metabolism of terpenoids and polyketides

[Reactions]
* 3-Hydroxy-3-(4-methylpent-3-en-1-yl)glutaryl-CoA => 7-Methyl-3-oxo-6-octenoyl-CoA. 3-Hydroxy-3-(4-methylpent-3-en-1-yl)glutaryl-CoA <=> 7-Methyl-3-oxo-6-octenoyl-CoA + Acetate (R08090, EC 4.1.3.4). Catalysed by hydroxymethylglutaryl-CoA lyase: H1D33_07170, H1D33_25460.
* 7-Methyl-3-oxo-6-octenoyl-CoA => 5-Methylhex-4-enoyl-CoA. 7-Methyl-3-oxo-6-octenoyl-CoA + CoA <=> 5-Methylhex-4-enoyl-CoA + Acetyl-CoA (R08091, EC 2.3.1.16). Catalysed by acetyl-CoA acyltransferase: H1D33_06210, H1D33_14920, H1D33_21345.
* (2E)-5-Methylhexa-2,4-dienoyl-CoA => 3-Hydroxy-5-methylhex-4-enoyl-CoA. (2E)-5-Methylhexa-2,4-dienoyl-CoA + H2O <=> 3-Hydroxy-5-methylhex-4-enoyl-CoA (R08093, EC 4.2.1.17). Catalysed by enoyl-CoA hydratase: H1D33_13055, H1D33_25420.
* 5-Methyl-3-oxo-4-hexenoyl-CoA => 3-Methylcrotonyl-CoA. 5-Methyl-3-oxo-4-hexenoyl-CoA + CoA <=> 3-Methylcrotonyl-CoA + Acetyl-CoA (R08095, EC 2.3.1.16). Catalysed by acetyl-CoA acyltransferase: H1D33_06210, H1D33_14920, H1D33_21345.
* cis-2-Methyl-5-isopropylhexa-2,5-dienoyl-CoA => 3-Hydroxy-2,6-dimethyl-5-methylene-heptanoyl-CoA. cis-2-Methyl-5-isopropylhexa-2,5-dienoyl-CoA + H2O <=> 3-Hydroxy-2,6-dimethyl-5-methylene-heptanoyl-CoA (R06411, EC 4.2.1.17). Catalysed by enoyl-CoA hydratase: H1D33_13055, H1D33_25420.
* trans-2-Methyl-5-isopropylhexa-2,5-dienoyl-CoA => 3-Hydroxy-2,6-dimethyl-5-methylene-heptanoyl-CoA. trans-2-Methyl-5-isopropylhexa-2,5-dienoyl-CoA + H2O <=> 3-Hydroxy-2,6-dimethyl-5-methylene-heptanoyl-CoA (R06412, EC 4.2.1.17). Catalysed by enoyl-CoA hydratase: H1D33_13055, H1D33_25420.
